Vesicle trafficking > post-Golgi trafficking > clathrin coated vesicle (CCV) machinery > AP-3 cargo adaptor complex > large subunit beta (AP3B)
Fragaria vesca, MapMan bin assignment (PLAZA 5.0)

Identifier: 22.3.1.4.2
Parent bin: Vesicle trafficking > post-Golgi trafficking > clathrin coated vesicle (CCV) machinery > AP-3 cargo adaptor complex

Genes assigned to this bin (1):
- FvH4_7g22680
